Organism: Ignelater luminosus. Proteins placed by automatic annotation (unreviewed entries).

Sub-pathway: D-ribose 5-phosphate from beta-D-ribopyranose
Step 2 of 2: ribokinase (EC 2.7.1.15). Genes: ILUMI_23460 (A0A8K0CEL2)
  D-ribose + ATP = D-ribose 5-phosphate + ADP + H(+) [RHEA:13697]

Pathway: D-ribose degradation (carbohydrate metabolism) in Ignelater luminosus.
